EMBL GEMs Sulfobacillus thermosulfidooxidans DSM 9293: Exchange and demand reactions
Organism: Sulfobacillus thermosulfidooxidans DSM 9293
133 reactions.

Boundary reactions, extracellular space, both ways: D-Glucose; H2O; 2-Dehydro-D-gluconate; H+; 2 Hydroxymethyl phenol; 3,4-Dihydroxybenzoate; L-Leucine; 3-Methylbutanoic acid; 4-Hydroxybenzaldehyde; 4-Hydroxybenzoate; Chloride; L-Arabinose; 4-Aminobutanoate; Acetoacetate; Acetaldehyde; Acetate; Choline; Phosphate; Adenosine; Inosine; Ammonium; 2-Oxoglutarate; L-Malate; D-Alanyl-D-alanine; D-Alanine; Glycine; L-Serine; L-Threonine; L-Arginine; Allantoin; N-Acetyl-D-glucosamine(anhydrous)N-Acetylmuramic acid; Fe3+; Arbutin; L-Lysine; Ornithine; Arsenite; Arsenate; Potassium; L-Proline; Beta-Alanine; Cellobiose; Methanol; Butyrate (n-C4:0); Benzaldehyde; Benzoate; Calcium; 1,5-Diaminopentane; Citrate; Magnesium; Mn2+; Co2+; Zinc; Formate; CO2; Cytosine; Cu2+; Cyanate; O2; Deoxyadenosine; Decanoate (n-C10:0); Dihydroxyacetone; D-Lactate; Deoxyribose; D-Serine; D-Galacturonate; Ethanolamine; Ethanol; H2; Fe2+; Fe-enterobactin; Glycerophosphoglycerol; D-Galactose; Reduced glutathione; D-Glucuronate; Glycerol 3-phosphate; D-Glyceraldehyde; Glycolate; Glycerol; Guanosine; Guanine; Hydrogen sulfide; L-Histidine; 4-Hydroxyphenylacetate; Hydroquinone; Hexanoate (n-C6:0); Indole 3 acetaldehyde; Myo-Inositol; Lactose; L-Lactate; Maltoheptaose; Two linked disacharide pentapeptide murein units (uncrosslinked, middle of chain); Two disacharide linked murein units, pentapeptide crosslinked tetrapeptide (A2pm->D-ala) (middle of chain); Two disacharide linked murein units, pentapeptide corsslinked tripeptide (A2pm->A2pm) (middle of chain); Three linked disacharide pentapeptide murein units (uncrosslinked, middle of chain); Three disacharide linked murein units (pentapeptide crosslinked tetrapeptide (A2pm->D-ala) tetrapeptide corsslinked tetrapeptide (A2pm->D-ala)) (middle of chain); Two disacharide linked murein units, tetrapeptide corsslinked tetrapeptide (A2pm->D-ala) (middle of chain); Three disacharide linked murein units (tetrapeptide crosslinked tetrapeptide (A2pm->D-ala) & tetrapeptide corsslinked tetrapeptide (A2pm->D-ala)) (middle of chain); Two linked disacharide pentapeptide and tetrapeptide murein units (uncrosslinked, middle of chain); Two linked disacharide tetrapeptide murein units (uncrosslinked, middle of chain); Two linked disacharide tetrapeptide and tripeptide murein units (uncrosslinked, middle of chain); Two linked disacharide pentapeptide and tripeptide murein units (uncrosslinked, middle of chain); Melibiose; Molybdate; Undecaprenyl-diphospho-N-acetylmuramoyl-(N-acetylglucosamine)-L-ala-D-glu-meso-2,6-diaminopimeloyl-D-ala-D-ala; Undecaprenyl diphosphate; Nitrite; Nitrate; Undecaprenyl diphosphate galactose-rhamnose-mannose-abequose-acetyl; Octanoate (n-C8:0); Propionate (n-C3:0); L-Prolinylglycine; O-Phospho-L-serine; Putrescine; Pyruvate; Sulfate; L-Valine; Spermidine; Urea; Salmochelin-S4-Fe-III; Salmochelin-S4; Salicin; D-Sorbitol; Trimethylamine; Trimethylamine N-oxide; Toluene; Undecaprenyl phosphate; Uracil; Xanthosine.

Boundary reactions, cytosol, leaves the system: 4-Hydroxy-benzyl alcohol; 5'-deoxyribose; Bis-molybdopterin guanine dinucleotide; Heme O; Siroheme.